AGORA2 Bacillus smithii 7 3 47FAA: Purine catabolism
Organism: Bacillus smithii 7 3 47FAA
10 reactions and 9 genes.

1. 5aizc decarboxylase (5AIZCDC), EC 4.1.1.21
   5-amino-1-(5-phospho-D-ribosyl)imidazole-4-carboxylate + H+ → 5-amino-1-(5-phospho-D-ribosyl)imidazole + CO2  (cytosol)
   Genes: (HMPREF1015_RS07930 and HMPREF1015_RS07925) or HMPREF1015_RS07930 or HMPREF1015_RS07925

2. allantoinase (ALLTN), EC 3.5.2.5
   Allantoin + H2O → allantoate + H+  (cytosol)
   Genes: HMPREF1015_RS16005

3. Purine-Nucleoside Phosphorylase (Deoxyadenosine) (PUNP2), EC 2.4.2.1
   2-deoxyadenosine + phosphate ⇌ 2-Deoxy-D-ribose 1-phosphate + Adenine  (cytosol)
   Genes: HMPREF1015_RS12380

4. Purine-Nucleoside Phosphorylase (Deoxyguanosine) (PUNP4), EC 2.4.2.1, 2.4.2.4
   Deoxyguanosine + phosphate ⇌ 2-Deoxy-D-ribose 1-phosphate + Guanine  (cytosol)
   Genes: HMPREF1015_RS12380

5. Purine-Nucleoside Phosphorylase (Deoxyinosine) (PUNP6), EC 2.4.2.1, 2.4.2.4
   Deoxyinosine + phosphate ⇌ 2-Deoxy-D-ribose 1-phosphate + Hypoxanthine  (cytosol)
   Genes: HMPREF1015_RS12380

6. Purine-Nucleoside Phosphorylase (Inosine) (PUNP5), EC 2.4.2.1, 2.4.2.15
   Inosine + phosphate ⇌ Hypoxanthine + alpha-D-Ribose 1-phosphate  (cytosol)
   Genes: HMPREF1015_RS12380

7. Purine-Nucleoside Phosphorylase (Guanosine) (PUNP3), EC 2.4.2.1, 2.4.2.15
   Guanosine + phosphate ⇌ Guanine + alpha-D-Ribose 1-phosphate  (cytosol)
   Genes: HMPREF1015_RS12380

8. Guanine Deaminase (GUAD), EC 3.5.4.3
   Guanine + H2O + H+ → Ammonium + Xanthine  (cytosol)
   Genes: HMPREF1015_RS16060

9. Xanthine phosphoribosyltransferase, reversible (XPPTr), EC 2.4.2.22, 2.4.2.8
   Diphosphate + Xanthosine 5-phosphate ⇌ 5-Phospho-alpha-D-ribose 1-diphosphate + Xanthine  (cytosol)
   Genes: HMPREF1015_RS00200 or HMPREF1015_RS12985

10. Xanthine:NAD+ Oxidoreductase (r0502), EC 1.17.1.4
   H2O + NAD+ + Xanthine → H+ + NADH + Urate  (cytosol)
   Genes: unknown gene and HMPREF1015_RS16045 and HMPREF1015_RS16050

Genes: HMPREF1015_RS07930, HMPREF1015_RS07925, HMPREF1015_RS16005, HMPREF1015_RS16060, HMPREF1015_RS12380, HMPREF1015_RS00200, HMPREF1015_RS12985, HMPREF1015_RS16045, HMPREF1015_RS16050